Organism: Physcomitrium patens
Source: MapMan bin assignment (MapMan store resource 542)

Genes assigned to this bin (6):
pp3c5_6070v3.1, pp3c5_7880v3.2, pp3c5_7920v3.1, pp3c6_23240v3.1, pp3s42_340v3.1, pp3s42_344v3.1

MapMan bin: External stimuli response > temperature > cold response > cold-responsive mRNA chaperone (CSD)
Identifier: 26.4.3.2
Parent bin: External stimuli response > temperature > cold response
